Organism: Rhodopseudomonas rhenobacensis. Proteins placed by automatic annotation (unreviewed entries).

Member: UDP-glucose 4-epimerase (EC 5.1.3.2). Genes: HNR60_002759 (A0A7W7Z5A4), HNR60_002357 (A0A7W8DZ80)
  UDP-alpha-D-glucose = UDP-alpha-D-galactose [RHEA:22168]

Pathway: galactose metabolism (carbohydrate metabolism) in Rhodopseudomonas rhenobacensis.
